Proteasome - Halorussus vallis
KEGG pathway haxy03050
Organism: Halorussus vallis (Prokaryotes > Archaea > Methanobacteriota > Halorussus)
Genes are placed on KEGG's reference pathway by orthology. The organism may not use every step.
Class: Genetic Information Processing > Folding, sorting and degradation

The proteasome is a protein-destroying apparatus involved in many essential cellular functions, such as regulation of cell cycle, cell differentiation, signal transduction pathways, antigen processing for appropriate immune responses, stress signaling, inflammatory responses, and apoptosis. It is capable of degrading a variety of cellular proteins in a rapid and timely fashion and most substrate proteins are modified by ubiquitin before their degradation by the proteasome. The proteasome is a large protein complex consisting of a proteolytic core called the 20S particle and ancillary factors that regulate its activity in various ways. The most common form is the 26S proteasome containing one 20S core particle and two 19S regulatory particles that enable the proteasome to degrade ubiquitinated proteins by an ATP-dependent mechanism. Another form is the immunoproteasome containing two 11S regulatory particles, PA28 alpha and PA28 beta, which are induced by interferon gamma under the conditions of intensified immune response. Other regulatory particles include PA28 gamma and PA200. Although PA28 gamma also belongs to a family of activators of the 20S proteasome, it is localized within the nucleus and forms a homoheptamer. PA28 gamma has been implicated in the regulation of cell cycle progression and apoptosis. PA200 has been identified as a large nuclear protein that stimulates proteasomal hydrolysis of peptides.

Genes
- NGM07_10030: proteasome-activating nucleotidase [K03420]
- NGM07_18750: proteasome-activating nucleotidase [K03420]
- psmA (NGM07_05795): archaeal proteasome endopeptidase complex subunit alpha [K03432; EC 3.4.25.1]
- psmA (NGM07_06300): archaeal proteasome endopeptidase complex subunit alpha [K03432; EC 3.4.25.1]
- NGM07_06305: proteasome subunit beta [K03433; EC 3.4.25.1]
- psmB (NGM07_18900): archaeal proteasome endopeptidase complex subunit beta [K03433; EC 3.4.25.1]
- NGM07_20590: 20S proteasome subunit A/B [K03433; EC 3.4.25.1]
